One subsystem of EMBL GEMs Thermaerobacter subterraneus DSM 13965, a genome-scale metabolic model of Thermaerobacter subterraneus DSM 13965: 8 reactions and 8 genes.
The model file names no subsystems; reactions are grouped by the subsystem or pathway that their identifiers have in BiGG, VMH, KEGG or MetaCyc, so a group may be only a fragment of its pathway.

- Acetate + ATP + Coenzyme A => Acetyl-CoA + AMP + Diphosphate in the cytosol. Acetyl-CoA synthetase (EC 6.2.1.1), encoded by WP_006903145.1 or WP_006903366.1 or WP_006904402.1.
- Acetol + H+ + Nicotinamide adenine dinucleotide phosphate - reduced => (S)-Propane-1,2-diol + Nicotinamide adenine dinucleotide phosphate in the cytosol. Aldose reductase (acetol), no gene assigned.
- D-Lactate + Nicotinamide adenine dinucleotide <=> H+ + Nicotinamide adenine dinucleotide - reduced + Pyruvate in the cytosol. D-lactate dehydrogenase (EC 1.1.1.28), no gene assigned.
- H+ + H2O + 1.5 O2 + Phosphate + Pyruvate => Acetyl phosphate + CO2 + 2 Hydrogen peroxide in the cytosol. Pyruvate Oxidase (2), encoded by WP_006903379.1.
- H+ + Pyruvate => Acetaldehyde + CO2 in the cytosol. Pyruvate decarboxylase (EC 4.1.1.1), encoded by WP_006903323.1.
- Acetaldehyde + H+ + Nicotinamide adenine dinucleotide - reduced => Ethanol + Nicotinamide adenine dinucleotide in the cytosol. Alcohol dehydrogenase  reverse rxn  acetaldehyde   ethanol (EC 1.1.1.71), encoded by WP_006903018.1 or WP_006903142.1.
- Ethanol + Nicotinamide adenine dinucleotide <=> Acetaldehyde + H+ + Nicotinamide adenine dinucleotide - reduced in the cytosol. Alcohol dehydrogenase (ethanol) (EC 1.1.1.71), encoded by WP_006903018.1 or WP_006903142.1.
- H+ + Oxaloacetate => CO2 + Pyruvate in the cytosol. Oxaloacetate decarboxylase (EC 4.1.1.3), encoded by WP_006903754.1.

Genes: WP_006903145.1, WP_006903366.1, WP_006904402.1, WP_006903018.1, WP_006903142.1, WP_006903754.1, WP_006903379.1, WP_006903323.1

Subsystem: Pyruvate metabolism